MapMan bin: RNA processing > pre-mRNA splicing > U12-type-intron-specific minor spliceosome > U11/U12 small nuclear ribonucleoprotein particle (snRNP)
Species: Solanum lycopersicum
Database: MapMan bin assignment (PLAZA 5.0)
Identifier: 16.2.4.2
Parent bin: RNA processing > pre-mRNA splicing > U12-type-intron-specific minor spliceosome
Child terms with annotated genes: RNA processing > pre-mRNA splicing > U12-type-intron-specific minor spliceosome > U11/U12 small nuclear ribonucleoprotein particle (snRNP) > protein factor (U11/U12-20K) (1); RNA processing > pre-mRNA splicing > U12-type-intron-specific minor spliceosome > U11/U12 small nuclear ribonucleoprotein particle (snRNP) > protein factor (U11/U12-25K) (1); RNA processing > pre-mRNA splicing > U12-type-intron-specific minor spliceosome > U11/U12 small nuclear ribonucleoprotein particle (snRNP) > RNA chaperone (U11/U12-31K) (1); RNA processing > pre-mRNA splicing > U12-type-intron-specific minor spliceosome > U11/U12 small nuclear ribonucleoprotein particle (snRNP) > protein factor (U11/U12-65K) (1)

RNA processing > pre-mRNA splicing > U12-type-intron-specific minor spliceosome > U11/U12 small nuclear ribonucleoprotein particle (snRNP) > protein factor (U11/U12-20K) (1):
LOC101259582

RNA processing > pre-mRNA splicing > U12-type-intron-specific minor spliceosome > U11/U12 small nuclear ribonucleoprotein particle (snRNP) > protein factor (U11/U12-25K) (1):
LOC101252038

RNA processing > pre-mRNA splicing > U12-type-intron-specific minor spliceosome > U11/U12 small nuclear ribonucleoprotein particle (snRNP) > RNA chaperone (U11/U12-31K) (1):
LOC101266891

RNA processing > pre-mRNA splicing > U12-type-intron-specific minor spliceosome > U11/U12 small nuclear ribonucleoprotein particle (snRNP) > protein factor (U11/U12-65K) (1):
- Solyc01g110820.4
